# timp2a
Organism: Danio rerio

Receptors in cell-cell communication lists:
- cd63: listed by ConnectomeDB2025; inferred from the human pair; PMID 16917503
- cd74a: listed by ConnectomeDB2025; inferred from the human pair; PMID 34391782
- itga3b: listed by ConnectomeDB2025; inferred from the human pair; PMID 12887919, 16326706
- itgb1a: listed by ConnectomeDB2025; inferred from the human pair; PMID 12887919, 16326706, 16917503
- lrp1ab: listed by ConnectomeDB2025; inferred from the human pair; PMID 11279011, 32702237
- mmp14b: listed by ConnectomeDB2025; inferred from the human pair; PMID 18055817
- mmp2: listed by ConnectomeDB2025; inferred from the human pair; PMID 12755684, 14631378